L-phenylalanine biosynthesis in Polaribacter porphyrae

Class: Amino-acid biosynthesis. Proteins placed by automatic annotation (unreviewed entries).

Sub-pathway: phenylpyruvate from prephenate
Step 1 of 1: prephenate dehydratase (EC 4.2.1.51). Genes: BTO18_09470 (A0A2S7WP46)
  prephenate + H(+) = 3-phenylpyruvate + CO2 + H2O [RHEA:21648]
